Streptomycin biosynthesis - Sinorhizobium americanum
KEGG pathway same00521
Organism: Sinorhizobium americanum (Prokaryotes > Bacteria > Alphaproteobacteria > Sinorhizobium)
Projected from a reference pathway through KEGG orthologs, so not all of it need apply to this organism.
Class: Metabolism > Biosynthesis of other secondary metabolites

Streptomycin is an aminocyclitol-aminoglycoside antibiotic produced by Streptomyces griseus. Streptomycin consists of aminocyclitol (streptidine), 6-deoxyhexose (streptose), and N-methyl-L-glucosamine moieties, which are formed by independent biosynthetic pathways. All of the moieties are derived from D-glucose. The streptidine moiety is synthesized via myo-inositol, which is then oxidized at C-1 and transaminated to give scyllo-inosamine. After phosphorylation, the compound is transamidinated by arginine. The same procedure is repeated at the C-3 position. The streptose moiety is made from D-glucose via a dTDP-glucose pathway. The exact biosynthetic route for the N-methyl-L-glucosamine moiety is unknown, though the biosynthetic gene cluster have been proposed.

## dTDP-L-Rha biosynthesis, Glc-1P => dTDP-L-Rha (module M00793, complete in this genome)
(1) D-Glucose 1-phosphate => dTDP-glucose. dTTP + D-Glucose 1-phosphate <=> Diphosphate + dTDP-glucose (R02328, EC 2.7.7.24). Catalysed by glucose-1-phosphate thymidylyltransferase: rmlA (SAMCFNEI73_pC0217).
(2) dTDP-glucose => dTDP-4-oxo-6-deoxy-D-glucose. dTDP-glucose <=> dTDP-4-oxo-6-deoxy-D-glucose + H2O (R06513, EC 4.2.1.46). Catalysed by dTDP-glucose 4,6-dehydratase: rmlB (SAMCFNEI73_pC0215).
(3) dTDP-4-oxo-6-deoxy-D-glucose <=> dTDP-4-dehydro-beta-L-rhamnose (R06514, EC 5.1.3.13). Catalysed by dTDP-4-dehydrorhamnose 3,5-epimerase: rmlC (SAMCFNEI73_Ch2776), rmlC (SAMCFNEI73_pC0216).
(4) dTDP-4-dehydro-beta-L-rhamnose => dTDP-L-rhamnose. dTDP-L-rhamnose + NADP+ <=> dTDP-4-dehydro-beta-L-rhamnose + NADPH + H+ (R02777, EC 1.1.1.133). Catalysed by dTDP-4-dehydrorhamnose reductase: rmlD (SAMCFNEI73_pC0214).

## Further reactions
- D-Glucose 1-phosphate <=> D-Glucose 6-phosphate (R08639, EC 5.4.2.2). Catalysed by phosphoglucomutase: pgm (SAMCFNEI73_Ch3272); phosphomannomutase / phosphoglucomutase: algC (SAMCFNEI73_pC0982).
- D-Glucose 6-phosphate <=> 1D-myo-Inositol 3-phosphate (R07324, EC 5.5.1.4). Catalysed by myo-inositol-1-phosphate synthase: SAMCFNEI73_Ch3088.
- 1D-myo-Inositol 3-phosphate => myo-Inositol. 1D-myo-Inositol 3-phosphate + H2O <=> myo-Inositol + Orthophosphate (R01187, EC 3.1.3.25). Catalysed by myo-inositol-1(or 4)-monophosphatase: SAMCFNEI73_Ch0844, suhB (SAMCFNEI73_Ch3199).
- myo-Inositol => 2,4,6/3,5-Pentahydroxycyclohexanone. myo-Inositol + NAD+ <=> 2,4,6/3,5-Pentahydroxycyclohexanone + NADH + H+ (R01183, EC 1.1.1.18). Catalysed by myo-inositol 2-dehydrogenase / D-chiro-inositol 1-dehydrogenase: idhA (SAMCFNEI73_Ch2757), iolG (SAMCFNEI73_pC1581), SAMCFNEI73_pC1599, iolG (SAMCFNEI73_pC1967).
- D-Glucose => D-Glucose 6-phosphate. ATP + D-Glucose <=> ADP + D-Glucose 6-phosphate (R00299, EC 2.7.1.2). Catalysed by glucokinase: glk (SAMCFNEI73_Ch0205).

## Compounds on the reference map, across all species
D-Glucose; D-Glucose 6-phosphate; D-Glucose 1-phosphate; myo-Inositol; Streptomycin; dTDP-4-dehydro-beta-L-rhamnose; 2,4,6/3,5-Pentahydroxycyclohexanone; dTDP-glucose; Streptidine 6-phosphate; Streptomycin 6-phosphate; 1-Amino-1-deoxy-scyllo-inositol; Dihydrostreptomycin 6-phosphate; 1-Amino-1-deoxy-scyllo-inositol 4-phosphate; 1-Guanidino-1-deoxy-scyllo-inositol 4-phosphate; 1D-1-Guanidino-3-amino-1,3-dideoxy-scyllo-inositol; dTDP-L-rhamnose; dTDP-L-dihydrostreptose; 1D-myo-Inositol 3-phosphate; 1-Guanidino-1-deoxy-scyllo-inositol; 1D-1-Guanidino-1-deoxy-3-dehydro-scyllo-inositol; O-(1->4)-alpha-L-Dihydrostreptosyl-streptidine 6-phosphate; NDP-N-methyl-L-glucosamine; N1-Amidinostreptamine 6-phosphate; dTDP-4-oxo-6-deoxy-D-glucose

## Modules complete in this genome
- dTDP-L-Rha biosynthesis, Glc-1P => dTDP-L-Rha (M00793)

## Drugs
- Streptomycin (INN)

## Related pathways
- Polyketide sugar unit biosynthesis
